Tetrahydrofolate biosynthesis in Methylovirgula ligni

Class: Cofactor biosynthesis. Proteins placed by automatic annotation (unreviewed entries).

Sub-pathway: 7,8-dihydrofolate from 2-amino-4-hydroxy-6-hydroxymethyl-7,8-dihydropteridine diphosphate and 4-aminobenzoate
Step 1 of 2: dihydropteroate synthase (EC 2.5.1.15). Genes: DES32_0970 (A0A3D9Z010)
  (7,8-dihydropterin-6-yl)methyl diphosphate + 4-aminobenzoate = 7,8-dihydropteroate + diphosphate [RHEA:19949]
Step 2 of 2: tetrahydrofolate synthase (EC 6.3.2.17); dihydrofolate synthase (EC 6.3.2.12). Genes: DES32_2565 (A0A3D9YXU9)
  (6S)-5,6,7,8-tetrahydrofolyl-(gamma-L-Glu)(n) + L-glutamate + ATP = (6S)-5,6,7,8-tetrahydrofolyl-(gamma-L-Glu)(n+1) + ADP + phosphate + H(+) [RHEA:10580]
  7,8-dihydropteroate + L-glutamate + ATP = 7,8-dihydrofolate + ADP + phosphate + H(+) [RHEA:23584]
  10-formyltetrahydrofolyl-(gamma-L-Glu)(n) + L-glutamate + ATP = 10-formyltetrahydrofolyl-(gamma-L-Glu)(n+1) + ADP + phosphate + H(+) [RHEA:51904]
  (6R)-5,10-methylenetetrahydrofolyl-(gamma-L-Glu)(n) + L-glutamate + ATP = (6R)-5,10-methylenetetrahydrofolyl-(gamma-L-Glu)(n+1) + ADP + phosphate + H(+) [RHEA:51912]

Sub-pathway: 5,6,7,8-tetrahydrofolate from 7,8-dihydrofolate
Step 1 of 1: dihydrofolate reductase (EC 1.5.1.3). Genes: DES32_0426 (A0A3D9Z4I3)
  (6S)-5,6,7,8-tetrahydrofolate + NADP(+) = 7,8-dihydrofolate + NADPH + H(+) [RHEA:15009]

Not placed at a step:
Other members. Genes: DES32_0971 (A0A3D9YXI0)
